Pathway: Methane metabolism - Fusobacterium polymorphum
KEGG pathway fpol00680
Organism: Fusobacterium polymorphum (Prokaryotes > Bacteria > Fusobacteriota > Fusobacterium)
The steps and any description are KEGG's general ones. This genome's genes are matched to them by orthology.
Class: Metabolism > Energy metabolism

[Reactions]
2-Phospho-D-glycerate <=> Phosphoenolpyruvate. 2-Phospho-D-glycerate <=> Phosphoenolpyruvate + H2O (R00658, EC 4.2.1.11). Catalysed by enolase 1/2/3: eno (ERS445057_00289).
Acetate <=> Acetyl phosphate. ATP + Acetate <=> ADP + Acetyl phosphate (R00315, EC 2.7.2.1). Catalysed by acetate kinase: ackA (ERS445057_01023).
Acetyl phosphate <=> Acetyl-CoA. Acetyl-CoA + Orthophosphate <=> CoA + Acetyl phosphate (R00230, EC 2.3.1.8). Catalysed by phosphate acetyltransferase: pta (ERS445057_01022).
Glycerone phosphate <=> D-Fructose 1,6-bisphosphate. D-Fructose 1,6-bisphosphate <=> Glycerone phosphate + D-Glyceraldehyde 3-phosphate (R01068, EC 4.1.2.13). Catalysed by fructose-bisphosphate aldolase, class I: fda (ERS445057_00775).
D-Fructose 1,6-bisphosphate => D-Fructose 6-phosphate. D-Fructose 1,6-bisphosphate + H2O <=> D-Fructose 6-phosphate + Orthophosphate (R00762, EC 3.1.3.11). Catalysed by fructose-1,6-bisphosphatase II: glpX (ERS445057_01037); fructose-1,6-bisphosphatase III: fbp (ERS445057_01422).
D-Fructose 6-phosphate => D-Fructose 1,6-bisphosphate. ATP + D-Fructose 6-phosphate <=> ADP + D-Fructose 1,6-bisphosphate (R00756, EC 2.7.1.11). Catalysed by 6-phosphofructokinase 1: pfkA (ERS445057_01933).
3-Phospho-D-glycerate => 3-Phosphonooxypyruvate. 3-Phospho-D-glycerate + NAD+ <=> 3-Phosphonooxypyruvate + NADH + H+ (R01513, EC 1.1.1.95). Catalysed by D-3-phosphoglycerate dehydrogenase / 2-oxoglutarate reductase: hprA (ERS445057_00606).
2-Phospho-D-glycerate <=> 3-Phospho-D-glycerate (R01518, EC 5.4.2.11). Catalysed by 2,3-bisphosphoglycerate-dependent phosphoglycerate mutase: gpmA (ERS445057_01512).
